AGORA2 Clostridium saccharogumia DSM 17460: Nucleotide interconversion
Organism: Clostridium saccharogumia DSM 17460
46 reactions and 37 genes.

1. deoxycytidine kinase, EC 2.7.1.74
   ATP + Deoxycytidine ⇌ ADP + dCMP + H+  (cytosol)

2. Cytidylate Kinase (dCMP), EC 2.7.4.13, 2.7.4.14, 2.7.4.25
   ATP + dCMP ⇌ ADP + dCDP  (cytosol)
   Genes: g.240337.CDS.2690 or g.240337.CDS.2213 or g.240337.CDS.2630 or g.240337.CDS.2757 or g.240337.CDS.2334 or g.240337.CDS.1007

3. Adenylate Kinase, EC 2.7.4.3
   AMP + ATP ⇌ 2 ADP  (cytosol)
   Genes: g.240337.CDS.1801

4. Adenylate Cyclase, EC 4.6.1.1
   ATP → 3,5-cyclic AMP(1-) + Diphosphate  (cytosol)
   Genes: g.240337.CDS.2006 or g.240337.CDS.2006

5. 3, 5-Cyclic-Nucleotide Phosphodiesterase, EC 3.1.4.17, 3.1.4.53
   3,5-cyclic AMP(1-) + H2O → AMP + H+  (cytosol)
   Genes: g.240337.CDS.1159

6. Adenosine Kinase, EC 2.7.1.20, 2.7.1.74
   Adenosine + ATP → ADP + AMP + H+  (cytosol)
   Genes: g.240337.CDS.1076

7. ADPribose Diphosphatase, EC 3.6.1.13
   ADPribose + H2O → AMP + 2 H+ + alpha-D-Ribose 5-phosphate  (cytosol)
   Genes: g.240337.CDS.2318

8. Adenylosuccinate Synthase, EC 6.3.4.4
   L-aspartate + GTP + IMP → N6-(1,2-Dicarboxyethyl)-AMP + GDP + 2 H+ + phosphate  (cytosol)
   Genes: g.240337.CDS.809

9. 3, 5-Bisphosphate Nucleotidase, EC 3.1.3.7, 3.1.3.97
   H2O + adenosine 3,5-bismonophosphate(4-) → AMP + phosphate  (cytosol)

10. ITPcytidine 5-phosphotransferase, EC 2.7.4.14
   Cytidine + ITP(3-) → CMP + H+ + IDP(3-)  (cytosol)
   Genes: g.240337.CDS.2690 or g.240337.CDS.2213 or g.240337.CDS.2630 or g.240337.CDS.2757 or g.240337.CDS.1007 or g.240337.CDS.2334

11. Cytidylate Kinase (CMP), EC 2.7.4.14, 2.7.4.25
   ATP + CMP ⇌ ADP + CDP  (cytosol)
   Genes: g.240337.CDS.2213 or g.240337.CDS.2690 or g.240337.CDS.2757 or g.240337.CDS.2630 or g.240337.CDS.1007 or g.240337.CDS.2334

12. Ribonucleoside-Diphosphate Reductase (CDP), EC 1.17.4.1
   CDP + Reduced thioredoxin → dCDP + H2O + Oxidized thioredoxin  (cytosol)
   Genes: g.240337.CDS.2016 or unknown genes and (g.240337.CDS.2514 or g.240337.CDS.335)) or g.240337.CDS.2043

13. Deoxyadenosine Deaminase, EC 3.5.4.4
   2-deoxyadenosine + H2O + H+ → Deoxyinosine + Ammonium  (cytosol)
   Genes: g.240337.CDS.2048 or g.240337.CDS.362

14. Deoxyguanylate Kinase (dGMP:ATP), EC 2.7.4.12, 2.7.4.13, 2.7.4.8
   ATP + dGMP ⇌ ADP + dGDP  (cytosol)
   Genes: g.240337.CDS.1943 or g.240337.CDS.1943

15. Deoxyuridine Kinase (ATP:Deoxyuridine), EC 2.7.1.145, 2.7.1.21
   ATP + Deoxyuridine → ADP + dUMP + H+  (cytosol)
   Genes: g.240337.CDS.338

16. Thymidylate Synthase, EC 2.1.1.45
   dUMP + 5,10-Methylenetetrahydrofolate → 7,8-Dihydrofolate + dTMP  (cytosol)
   Genes: g.240337.CDS.552

17. DTMP Kinase, EC 2.7.4.12, 2.7.4.13, 2.7.4.9
   ATP + dTMP → ADP + dTDP  (cytosol)
   Genes: g.240337.CDS.1066

18. Nucleoside-Diphosphate Kinase (ATP:dTDP), EC 2.7.4.6
   ATP + dTDP ⇌ ADP + dTTP  (cytosol)

19. ATP:dUMP Phosphotransferase, EC 3.2.1.18
   ATP + dUMP ⇌ ADP + dUDP  (cytosol)
   Genes: g.240337.CDS.1943

20. Deoxyuridine Phosphorylase, EC 2.4.2.1, 2.4.2.2, 2.4.2.3, 2.4.2.4
   Deoxyuridine + phosphate ⇌ 2-Deoxy-D-ribose 1-phosphate + uracil  (cytosol)
   Genes: g.240337.CDS.2122 or g.240337.CDS.1425

21. Guanosine ribohydrolase, EC 3.2.2.1
   Guanosine + H2O → Guanine + D-ribose  (cytosol)
   Genes: g.240337.CDS.385

22. IMP Dehydrogenase, EC 1.1.1.205
   H2O + IMP + NAD+ → H+ + NADH + Xanthosine 5-phosphate  (cytosol)
   Genes: g.240337.CDS.1319

23. GMP Synthase, EC 6.3.5.2
   ATP + L-glutamine + H2O + Xanthosine 5-phosphate → AMP + L-glutamate + GMP + 2 H+ + Diphosphate  (cytosol)
   Genes: g.240337.CDS.284 or g.240337.CDS.2214

24. Guanylate Kinase (GMP:ATP), EC 2.7.4.8
   ATP + GMP ⇌ ADP + GDP  (cytosol)
   Genes: g.240337.CDS.1943 or g.240337.CDS.1943

25. guanylate kinase (GMPdATP), EC 2.7.4.8
   dATP + GMP ⇌ dADP + GDP  (cytosol)
   Genes: g.240337.CDS.1943

26. ATP:AMP Phosphotransferase Ec:2.7.4.11
   ATP + dAMP(2-) ⇌ ADP + dADP  (cytosol)
   Genes: g.240337.CDS.1801

27. Inosine hydrolase, EC 3.2.2.8
   H2O + Inosine → Hypoxanthine + D-ribose  (cytosol)
   Genes: g.240337.CDS.385

28. Nucleoside-Diphosphate Kinase (ATP:GDP), EC 2.7.4.6
   ATP + GDP ⇌ ADP + GTP  (cytosol)

29. Nucleoside-Diphosphate Kinase (ATP:UDP), EC 2.7.4.6
   ATP + UDP ⇌ ADP + UTP  (cytosol)

30. CTP Synthase (NH3), EC 6.3.4.2
   ATP + Ammonium + UTP → ADP + CTP + 2 H+ + phosphate  (cytosol)
   Genes: g.240337.CDS.871 or g.240337.CDS.1856

31. ribonucleoside-triphosphate reductase (CTP), EC 1.17.4.2
   CTP + Reduced thioredoxin → dCTP + H2O + Oxidized thioredoxin  (cytosol)
   Genes: g.240337.CDS.234 or g.240337.CDS.1110 or g.240337.CDS.750

32. ribonucleoside-triphosphate reductase (UTP), EC 1.17.4.2
   Reduced thioredoxin + UTP → dUTP + H2O + Oxidized thioredoxin  (cytosol)
   Genes: g.240337.CDS.1110 or g.240337.CDS.234 or g.240337.CDS.750

33. 3, 5-Cyclic-Nucleotide Phosphodiesterase, EC 3.1.4.17, 3.1.4.35
   3,5-cyclic GMP(1-) + H2O → GMP + H+  (cytosol)
   Genes: g.240337.CDS.1159

34. Purine-Nucleoside Phosphorylase (Adenosine), EC 2.4.2.1
   Adenosine + phosphate ⇌ Adenine + alpha-D-Ribose 1-phosphate  (cytosol)
   Genes: g.240337.CDS.2122

35. Purine-Nucleoside Phosphorylase (Xanthosine), EC 2.4.2.-, 2.4.2.1
   phosphate + xanthosine ⇌ alpha-D-Ribose 1-phosphate + Xanthine  (cytosol)
   Genes: g.240337.CDS.2122

36. Ribonucleoside-Diphosphate Reductase (ADP), EC 1.17.4.1
   ADP + Reduced thioredoxin → dADP + H2O + Oxidized thioredoxin  (cytosol)
   Genes: g.240337.CDS.2016 or ((g.240337.CDS.335 or g.240337.CDS.2514) and unknown genes or g.240337.CDS.2043

37. Ribonucleoside-Diphosphate Reductase (GDP), EC 1.17.4.1
   GDP + Reduced thioredoxin → dGDP + H2O + Oxidized thioredoxin  (cytosol)
   Genes: g.240337.CDS.2016 or unknown genes and (g.240337.CDS.2514 or g.240337.CDS.335)) or g.240337.CDS.2043

38. Ribonucleoside-Diphosphate Reductase (UDP), EC 1.17.4.1
   Reduced thioredoxin + UDP → dUDP + H2O + Oxidized thioredoxin  (cytosol)
   Genes: g.240337.CDS.2016 or (unknown gene and (g.240337.CDS.335 or g.240337.CDS.2514) and unknown gene) or g.240337.CDS.2043

39. ribonucleoside-triphosphate reductase (ATP), EC 1.17.4.2
   ATP + Reduced thioredoxin → dATP + H2O + Oxidized thioredoxin  (cytosol)
   Genes: g.240337.CDS.234 or g.240337.CDS.1110 or g.240337.CDS.750

40. ribonucleoside-triphosphate reductase (GTP), EC 1.17.4.2
   GTP + Reduced thioredoxin → dGTP + H2O + Oxidized thioredoxin  (cytosol)
   Genes: g.240337.CDS.234 or g.240337.CDS.1110 or g.240337.CDS.750

41. Nucleoside triphosphate tripolyhydrolase, EC 3.1.5.1
   dGTP + H2O → Deoxyguanosine + triphosphate(5-)  (cytosol)
   Genes: g.240337.CDS.231 or g.240337.CDS.668 or g.240337.CDS.1154

42. adenylate kinase (Inorganic triphosphate), EC 2.7.4.3
   AMP + triphosphate(5-) ⇌ ADP + Diphosphate  (cytosol)
   Genes: g.240337.CDS.1801

43. Thymidine Kinase (ATP:Thymidine), EC 2.7.1.145, 2.7.1.21
   ATP + Thymidine → ADP + dTMP + H+  (cytosol)
   Genes: g.240337.CDS.338

44. UMP Kinase, EC 2.7.4.14, 2.7.4.22, 2.7.4.4
   ATP + UMP ⇌ ADP + UDP  (cytosol)
   Genes: g.240337.CDS.1801 or g.240337.CDS.1943

45. Guanosine Aminohydrolase, EC 3.5.4.15
   Guanosine + H2O + H+ ⇌ Ammonium + xanthosine  (cytosol)
   Genes: g.240337.CDS.1470

46. Xanthosine hydrolase, EC 3.2.2.8
   H2O + xanthosine → D-ribose + Xanthine  (cytosol)
   Genes: g.240337.CDS.385